Glutamine biosynthesis in Caldalkalibacillus thermarum TA2.A1

Genome GCF_019856495.1 (Bacilli); 5 of 6 orthologous groups present.

- GdhA, Glutamate dehydrogenase (COG0334; EC 1.4.1.2;EC 1.4.1.4): HUR95_RS03565 (WP_007505854.1, 370 aa), HUR95_RS08790 (WP_245001119.1, 369 aa), HUR95_RS09420 (WP_222822491.1, 424 aa), HUR95_RS09725 (WP_007503770.1, 365 aa)
- GlnA, Glutamine synthetase (COG0174; EC 6.3.1.2): HUR95_RS11300 (WP_007502587.1, 445 aa), HUR95_RS14465 (WP_007505484.1, 444 aa)
- GltB1, Glutamate synthase domain 1 (COG0067; EC 1.4.1.13): HUR95_RS04910 (WP_007502730.1, 1541 aa)
- GltB2, Glutamate synthase domain 2 (COG0069; EC 1.4.1.13): HUR95_RS04910 (WP_007502730.1, 1541 aa)
- GltB3, Glutamate synthase domain 3 (COG0070; EC 1.4.1.13): HUR95_RS04910 (WP_007502730.1, 1541 aa)
Not found in this genome: GltD (COG0493)
